Coenzyme metabolism > iron-sulfur cluster assembly machinery > cytosolic CIA system > transfer phase > assembly factor (CIA1)
Anthoceros agrestis, MapMan bin assignment (PLAZA 5.0)

Identifier: 7.11.3.2.1
Parent bin: Coenzyme metabolism > iron-sulfur cluster assembly machinery > cytosolic CIA system > transfer phase

Genes assigned to this bin (2):
- AagrBONN_evm.TU.Sc2ySwM_344.1733
- AagrBONN_evm.TU.Sc2ySwM_344.3396
